Pathway: Motor proteins - Kwoniella bestiolae
KEGG pathway kbi04814
Organism: Kwoniella bestiolae (Eukaryotes > Fungi > Basidiomycetes > Tremellomycetes)
Derived from the reference map by orthology, which does not show that the pathway is active here.
Class: Cellular Processes > Cell motility

## Genes
- I302_106772 (30210361): dynactin 1 [K04648]
- I302_103266 (30206364): actin beta/gamma 1 [K05692]
- I302_105053 (30213272): tubulin alpha [K07374]
- I302_104396 (30207501): tubulin beta [K07375]
- I302_102168 (30205254): myosin heavy chain 9/10/11/14 [K10352]
- I302_106263 (30209786): myosin I [K10356]
- I302_100726 (30208500): myosin V [K10357]
- I302_104902 (30213426): F-actin-capping protein subunit alpha [K10364]
- I302_104922 (30213406): F-actin-capping protein subunit beta [K10365]
- I302_103850 (30206952): tubulin gamma [K10389]
- I302_102806 (30205900): kinesin family member 1 [K10392]
- I302_105436 (30213116): (RefSeq) uncharacterized protein [K10396; EC 5.6.1.3]
- I302_107338 (30211325): kinesin family member 11 [K10398]
- I302_107883 (30210774): kinesin family member 20 [K10402]
- I302_105185 (30212871): kinesin family member 22 [K10403]
- I302_101306 (30209079): (RefSeq) uncharacterized protein [K10405; EC 5.6.1.4]
- I302_108379 (30211646): dynein cytoplasmic 1 intermediate chain [K10415]
- I302_101551 (30204634): dynein light chain LC8-type [K10418]
- I302_101938 (30205021): dynactin 4 [K10426]
- I302_106044 (30209568): dynactin 5 [K10427]
- I302_105249 (30212936): dynactin 6 [K10428]
- I302_106115 (30209638): centromeric protein E [K11498]
- I302_107141 (30209992): centromeric protein E [K11498]
- I302_107675 (30210985): myosin regulatory light chain 12 [K12757]
- I302_107705 (30210955): protein HOOK3 [K16536]
- I302_105772 (30209293): centractin [K16575]
- I302_108747 (30212283): actin-related protein 10 [K16576]
- I302_101247 (30209018): tropomyosin, fungi type [K17945]
- I302_101252 (30209023): tropomyosin, fungi type [K17945]
